Pathway: Non-homologous end-joining - Bordetella bronchiseptica S798
KEGG pathway bbx03450
Organism: Bordetella bronchiseptica S798 (Prokaryotes > Bacteria > Betaproteobacteria > Bordetella)
The steps and any description are KEGG's general ones. This genome's genes are matched to them by orthology.
Class: Genetic Information Processing > Replication and repair

## Genes
ligD (BBS798_2675): ATP-dependent DNA ligase [K01971; EC 6.5.1.1]
BBS798_2674: hypothetical protein [K10979]
